GDP-L-fucose biosynthesis via de novo pathway in Phytopseudomonas straminea

Class: Nucleotide-sugar biosynthesis. Proteins placed by automatic annotation (unreviewed entries).

Sub-pathway: GDP-L-fucose from GDP-alpha-D-mannose
Step 2 of 2: GDP-L-fucose synthase (EC 1.1.1.271). Genes: fcl (SAMN05216372_1025, A0A1I1SQD9), fcl (SAMN05216372_103260, A0A1I1UGL3)
  GDP-beta-L-fucose + NADP(+) = GDP-4-dehydro-alpha-D-rhamnose + NADPH + H(+) [RHEA:18885]
